# Vancomycin resistance - Alkalibacterium sp. f15
KEGG pathway alkf01502
Organism: Alkalibacterium sp. f15 (Prokaryotes > Bacteria > Bacilli > Alkalibacterium)
The steps and any description are KEGG's general ones. This genome's genes are matched to them by orthology.
Only part of this genome's gene assignments is listed here.
Class: Human Diseases > Drug resistance: antimicrobial

[Genes]
* mraY (ACO1PF_01815): phospho-N-acetylmuramoyl-pentapeptide-transferase [K01000; EC 2.7.8.13]
* ACO1PF_12230: alanine racemase [K01775; EC 5.1.1.1]
* ACO1PF_04200: D-alanine--D-alanine ligase family protein [K01921; EC 6.3.2.4]
* murG (ACO1PF_01805): UDP-N-acetylglucosamine--N-acetylmuramyl-(pentapeptide) pyrophosphoryl-undecaprenol N-acetylglucosamine transferase [K02563; EC 2.4.1.227]
